Organism: Enterococcus saigonensis. Proteins placed by automatic annotation (unreviewed entries).

Sub-pathway: XMP from xanthine
Step 1 of 1: xanthine phosphoribosyltransferase (EC 2.4.2.22). Genes: xpt (EsVE80_15250, A0A679IIW2)
  XMP + diphosphate = xanthine + 5-phospho-alpha-D-ribose 1-diphosphate [RHEA:10800]

Pathway: XMP biosynthesis via salvage pathway (purine metabolism) in Enterococcus saigonensis.
